Organism: Photorhabdus namnaonensis. Proteins placed by automatic annotation (unreviewed entries).

Sub-pathway: N-formimidoyl-L-glutamate from L-histidine
Step 1 of 3: histidine ammonia-lyase (EC 4.3.1.3). Genes: hutH (Phpb_02158, A0A1B8YI52)
  L-histidine = trans-urocanate + NH4(+) [RHEA:21232]
Step 2 of 3: urocanate hydratase (EC 4.2.1.49). Genes: hutU (Phpb_02157, A0A1B8YI56)
  4-imidazolone-5-propanoate = trans-urocanate + H2O [RHEA:13101]
Step 3 of 3: imidazolonepropionase (EC 3.5.2.7). Genes: hutI (Phpb_02152, A0A1B8YI57)
  4-imidazolone-5-propanoate + H2O = N-formimidoyl-L-glutamate [RHEA:23660]

Sub-pathway: L-glutamate from N-formimidoyl-L-glutamate (hydrolase route)
Step 1 of 1: formimidoylglutamase (EC 3.5.3.8). Genes: hutG (Phpb_02153, A0A1B8YI85)
  N-formimidoyl-L-glutamate + H2O = formamide + L-glutamate [RHEA:22492]

Pathway: L-histidine degradation into L-glutamate (amino-acid degradation) in Photorhabdus namnaonensis.
